# Glycerophospholipid metabolism - Stutzerimonas kunmingensis
KEGG pathway pkg00564
Organism: Stutzerimonas kunmingensis (Prokaryotes > Bacteria > other Gammaproteobacteria > Stutzerimonas)
The steps and any description are KEGG's general ones. This genome's genes are matched to them by orthology.
Class: Metabolism > Lipid metabolism

Phosphatidylethanolamine (PE) biosynthesis, PA => PS => PE (module M00093, complete in this genome):
1. Phosphatidate => CDP-diacylglycerol. CTP + Phosphatidate <=> Diphosphate + CDP-diacylglycerol (R01799, EC 2.7.7.41). Catalysed by phosphatidate cytidylyltransferase: LW136_08625, LW136_21795.
2. CDP-diacylglycerol => Phosphatidylserine. CDP-diacylglycerol + L-Serine <=> CMP + Phosphatidylserine (R01800, EC 2.7.8.8). Catalysed by CDP-diacylglycerol---serine O-phosphatidyltransferase: pssA (LW136_04970).
3. Phosphatidylserine => Phosphatidylethanolamine. Phosphatidylserine <=> Phosphatidylethanolamine + CO2 (R02055, EC 4.1.1.65). Catalysed by phosphatidylserine decarboxylase: asd (LW136_02380).

Further reactions:
1,2-Diacyl-sn-glycerol => Phosphatidate. ATP + 1,2-Diacyl-sn-glycerol <=> ADP + Phosphatidate (R02240, EC 2.7.1.107). Catalysed by diacylglycerol kinase (ATP): LW136_11960, LW136_18070.
sn-Glycero-3-phosphocholine => sn-Glycerol 3-phosphate + Choline. sn-Glycero-3-phosphocholine + H2O <=> Choline + sn-Glycerol 3-phosphate (R01030, EC 3.1.4.46). Catalysed by glycerophosphoryl diester phosphodiesterase: LW136_01215, LW136_14985.
sn-Glycerol 3-phosphate <=> Glycerone phosphate. sn-Glycerol 3-phosphate + NAD+ <=> Glycerone phosphate + NADH + H+ (R00842, EC 1.1.1.94). Catalysed by glycerol-3-phosphate dehydrogenase (NAD(P)+): LW136_10645.
1-Acyl-sn-glycerol 3-phosphate => Phosphatidate. Phosphatidate + CoA <=> 1-Acyl-sn-glycerol 3-phosphate + Acyl-CoA (R02241, EC 2.3.1.51). Catalysed by 1-acyl-sn-glycerol-3-phosphate acyltransferase: LW136_00035.
sn-Glycerol 3-phosphate <=> Glycerone phosphate. sn-Glycerol 3-phosphate + NADP+ <=> Glycerone phosphate + NADPH + H+ (R00844, EC 1.1.1.94). Catalysed by glycerol-3-phosphate dehydrogenase (NAD(P)+): LW136_10645.
sn-Glycerol 3-phosphate <=> Glycerone phosphate. sn-Glycerol 3-phosphate + FAD <=> Glycerone phosphate + FADH2 (R00848, EC 1.1.5.3). Catalysed by glycerol-3-phosphate dehydrogenase: glpD (LW136_08925), glpD (LW136_15910).
sn-Glycerol 3-phosphate => 1-Acyl-sn-glycerol 3-phosphate. sn-Glycerol 3-phosphate + Acyl-CoA <=> 1-Acyl-sn-glycerol 3-phosphate + CoA (R00851, EC 2.3.1.15). Catalysed by glycerol-3-phosphate O-acyltransferase: plsB (LW136_09175).
sn-Glycerol 3-phosphate => 1-Acyl-sn-glycerol 3-phosphate. Acyl phosphate + sn-Glycerol 3-phosphate <=> 1-Acyl-sn-glycerol 3-phosphate + Orthophosphate (R12241, EC 2.3.1.275). Catalysed by acyl phosphate:glycerol-3-phosphate acyltransferase: plsY (LW136_19150).
Ethanolamine <=> Acetaldehyde. Ethanolamine <=> Acetaldehyde + Ammonia (R00749, EC 4.3.1.7). Catalysed by ethanolamine ammonia-lyase large subunit: LW136_02900; ethanolamine ammonia-lyase small subunit: eutC (LW136_02895).
sn-Glycero-3-phosphoethanolamine => Ethanolamine + sn-Glycerol 3-phosphate. sn-Glycero-3-phosphoethanolamine + H2O <=> Ethanolamine + sn-Glycerol 3-phosphate (R01470, EC 3.1.4.46). Catalysed by glycerophosphoryl diester phosphodiesterase: LW136_01215, LW136_14985.
CDP-diacylglycerol => Phosphatidylglycerophosphate. CDP-diacylglycerol + sn-Glycerol 3-phosphate <=> CMP + Phosphatidylglycerophosphate (R01801, EC 2.7.8.5). Catalysed by CDP-diacylglycerol---glycerol-3-phosphate 3-phosphatidyltransferase: pgsA (LW136_11795).
Phosphatidylglycerol => Cardiolipin. 2 Phosphatidylglycerol <=> Cardiolipin + Glycerol (R07390, EC 2.7.8.-). Catalysed by cardiolipin synthase A/B: clsB (LW136_12155), LW136_16565.
Phosphatidylglycerol => Cardiolipin. Phosphatidylglycerol + Phosphatidylethanolamine <=> Cardiolipin + Ethanolamine (R11062, EC 2.7.8.-). Catalysed by cardiolipin synthase C: family.

Other genes on the map:
LW136_10935: phosphatidylglycerophosphatase
LW136_18475: phosphatidylglycerophosphatase
LW136_19850: phospholipase

Modules complete in this genome:
Phosphatidylethanolamine (PE) biosynthesis, PA => PS => PE (M00093)
